Organism: Oryza longistaminata
Source: PlantRegMap
Method: promoter motif matches that lie in conserved elements or pass the FunTFBS conservation filter

Targets with a functional binding site (FunTFBS) (292):
KN538720.1_FG009, KN540293.1_FG005, KN539003.1_FG016, KN539890.1_FG003, KN539711.1_FG002, KN538912.1_FG008, KN539485.1_FG001, KN539242.1_FG004, KN538687.1_FG155, KN542356.1_FG003, KN538819.1_FG028, KN542764.1_FG001, KN540703.1_FG006, KN539015.1_FG002, KN538745.1_FG083, KN539152.1_FG003, KN540417.1_FG002, KN539095.1_FG005, KN539172.1_FG009, KN540802.1_FG002, KN539808.1_FG011, KN541190.1_FG004, KN538684.1_FG201, KN540184.1_FG007, KN538684.1_FG205,
KN541964.1_FG002, KN540114.1_FG003, KN538752.1_FG062, KN538928.1_FG014, KN538920.1_FG002, KN538912.1_FG012, KN538965.1_FG004, KN538960.1_FG001, KN540465.1_FG003, KN542205.1_FG001, KN540620.1_FG004, KN539682.1_FG001, KN540507.1_FG007, KN539620.1_FG009, KN538935.1_FG012, KN538687.1_FG013, KN538761.1_FG008, KN538681.1_FG270, KN541261.1_FG001, KN541542.1_FG004, KN539392.1_FG004, KN539175.1_FG008, KN541023.1_FG003, KN538682.1_FG218, KN539436.1_FG010,
KN540620.1_FG003, KN539453.1_FG013, KN541333.1_FG002, KN540540.1_FG001, KN539507.1_FG003, KN538714.1_FG009, KN538884.1_FG004, KN538831.1_FG012, KN540649.1_FG005, KN539736.1_FG003, KN541025.1_FG001, KN538737.1_FG016, KN538693.1_FG015, KN538795.1_FG012, KN539685.1_FG007, KN539832.1_FG008, KN541169.1_FG004, KN539138.1_FG009, KN539795.1_FG008, KN539169.1_FG002, KN538953.1_FG002, KN538682.1_FG274, KN538795.1_FG009, KN540721.1_FG005, KN539469.1_FG008,
KN539371.1_FG017, KN538904.1_FG006, KN538815.1_FG005, KN539344.1_FG013, KN542309.1_FG002, KN540107.1_FG003, KN538707.1_FG050, KN542170.1_FG001, KN538729.1_FG006, KN538977.1_FG015, KN538752.1_FG017, KN538681.1_FG018, KN540457.1_FG004, KN538911.1_FG006, KN540141.1_FG006, KN539800.1_FG002, KN541730.1_FG003, KN538829.1_FG008, KN539183.1_FG015, KN538724.1_FG044, KN540299.1_FG003, KN539758.1_FG001, KN539066.1_FG005, KN540336.1_FG006, KN539382.1_FG005,
KN539416.1_FG008, KN540961.1_FG001, KN539143.1_FG007, KN538796.1_FG033, KN538765.1_FG061, KN538869.1_FG011, KN538700.1_FG048, KN539745.1_FG001, KN539983.1_FG002, KN539724.1_FG001, KN540890.1_FG001, KN541210.1_FG003, KN538712.1_FG067, KN539415.1_FG012, KN540903.1_FG002, KN538717.1_FG004, KN539759.1_FG005, KN539917.1_FG002, KN539253.1_FG008, KN540662.1_FG002, KN540244.1_FG003, KN538724.1_FG108, KN539341.1_FG003, KN539552.1_FG004, KN539106.1_FG014,
KN540881.1_FG001, KN538813.1_FG060, KN542060.1_FG002, KN540568.1_FG001, KN542438.1_FG003, KN539110.1_FG005, KN539119.1_FG006, KN541620.1_FG002, KN542082.1_FG001, KN538681.1_FG066, KN540429.1_FG005, KN540330.1_FG005, KN539857.1_FG008, KN538947.1_FG014, KN540997.1_FG002, KN539119.1_FG013, KN541616.1_FG002, KN538712.1_FG055, KN541053.1_FG001, KN541147.1_FG002, KN539172.1_FG007, KN538804.1_FG027, KN539214.1_FG001, KN539035.1_FG011, KN539626.1_FG003,
KN538862.1_FG014, KN538846.1_FG011, KN539536.1_FG010, KN539984.1_FG005, KN540922.1_FG004, KN538755.1_FG010, KN539153.1_FG001, KN538965.1_FG008, KN539230.1_FG013, KN538987.1_FG003, KN538923.1_FG011, KN540158.1_FG004, KN538887.1_FG003, KN539082.1_FG010, KN540204.1_FG006, KN538852.1_FG040, KN539549.1_FG010, KN538904.1_FG014, KN540259.1_FG004, KN538734.1_FG004, KN539509.1_FG008, KN539105.1_FG002, KN538817.1_FG005, KN538849.1_FG039, KN540856.1_FG003,
KN538717.1_FG052, KN538686.1_FG013, KN540826.1_FG001, KN538823.1_FG036, KN539314.1_FG006, KN539230.1_FG015, KN540624.1_FG001, KN539245.1_FG004, KN540112.1_FG005, KN538832.1_FG029, KN541047.1_FG002, KN539070.1_FG009, KN539923.1_FG004, KN540790.1_FG002, KN540811.1_FG001, KN539822.1_FG008, KN538797.1_FG013, KN538752.1_FG010, KN539088.1_FG002, KN539374.1_FG011, KN538692.1_FG071, KN538708.1_FG097, KN538875.1_FG031, KN541653.1_FG003, KN538918.1_FG005,
KN538866.1_FG026, KN538897.1_FG010, KN540331.1_FG002, KN538686.1_FG101, KN539547.1_FG002, KN538707.1_FG009, KN538816.1_FG008, KN539557.1_FG004, KN539823.1_FG006, KN538690.1_FG079, KN538696.1_FG046, KN538714.1_FG037, KN539418.1_FG008, KN539015.1_FG008, KN538691.1_FG045, KN538815.1_FG049, KN539063.1_FG003, KN539477.1_FG004, KN539496.1_FG010, KN538719.1_FG043, KN538933.1_FG003, KN538781.1_FG011, KN538949.1_FG013, KN539844.1_FG002, KN538692.1_FG061,
KN539290.1_FG005, KN541066.1_FG003, KN542130.1_FG001, KN540952.1_FG004, KN541200.1_FG004, KN539100.1_FG011, KN539243.1_FG006, KN541092.1_FG001, KN538924.1_FG014, KN539010.1_FG012, KN539693.1_FG002, KN538942.1_FG020, KN538868.1_FG040, KN538726.1_FG035, KN540494.1_FG005, KN539477.1_FG007, KN539267.1_FG006, KN542919.1_FG001, KN538777.1_FG017, KN539312.1_FG007, KN540011.1_FG007, KN540570.1_FG002, KN539208.1_FG002, KN538684.1_FG189, KN541275.1_FG001,
KN541509.1_FG001, KN539870.1_FG003, KN538901.1_FG007, KN539361.1_FG006, KN540449.1_FG004, KN539361.1_FG002, KN538733.1_FG060, KN539958.1_FG009, KN538711.1_FG019, KN540744.1_FG003, KN538780.1_FG050, KN538684.1_FG204, KN542256.1_FG002, KN539206.1_FG006, KN539627.1_FG002, KN539232.1_FG004, KN538707.1_FG033, KN540122.1_FG001, KN541277.1_FG001, KN541241.1_FG001, KN538883.1_FG007, KN541833.1_FG001, KN538974.1_FG015, KN539728.1_FG004, KN540980.1_FG003,
KN538683.1_FG012, KN542066.1_FG001, KN539188.1_FG005, KN539288.1_FG004, KN540100.1_FG001, KN540677.1_FG002, KN538693.1_FG017, KN541605.1_FG001, KN541166.1_FG001, KN540698.1_FG003, KN541628.1_FG002, KN538961.1_FG003, KN538693.1_FG081, KN542229.1_FG002, KN541659.1_FG002, KN539536.1_FG002, KN539918.1_FG003

Targets with a motif in a conserved element (658):
KN538681.1_FG008, KN538681.1_FG065, KN538681.1_FG098, KN538681.1_FG110, KN538681.1_FG165, KN538683.1_FG172, KN538684.1_FG098, KN538684.1_FG111, KN538685.1_FG048, KN538685.1_FG108, KN538686.1_FG096, KN538686.1_FG163, KN538687.1_FG017, KN538687.1_FG019, KN538687.1_FG020, KN538687.1_FG090, KN538687.1_FG104, KN538688.1_FG013, KN538688.1_FG045, KN538688.1_FG050, KN538688.1_FG189, KN538689.1_FG004, KN538689.1_FG047, KN538689.1_FG078, KN538690.1_FG002,
KN538690.1_FG004, KN538690.1_FG075, KN538690.1_FG132, KN538690.1_FG135, KN538691.1_FG105, KN538692.1_FG065, KN538693.1_FG060, KN538693.1_FG098, KN538693.1_FG101, KN538693.1_FG143, KN538697.1_FG012, KN538697.1_FG073, KN538698.1_FG002, KN538699.1_FG016, KN538699.1_FG044, KN538699.1_FG081, KN538701.1_FG004, KN538701.1_FG035, KN538701.1_FG049, KN538701.1_FG058, KN538702.1_FG020, KN538702.1_FG058, KN538703.1_FG090, KN538704.1_FG005, KN538704.1_FG007,
KN538705.1_FG029, KN538705.1_FG033, KN538705.1_FG034, KN538708.1_FG057, KN538710.1_FG009, KN538710.1_FG013, KN538711.1_FG039, KN538711.1_FG110, KN538712.1_FG102, KN538713.1_FG001, KN538713.1_FG013, KN538713.1_FG020, KN538713.1_FG052, KN538713.1_FG079, KN538713.1_FG081, KN538713.1_FG104, KN538714.1_FG005, KN538714.1_FG040, KN538714.1_FG072, KN538715.1_FG001, KN538715.1_FG124, KN538716.1_FG031, KN538716.1_FG053, KN538717.1_FG012, KN538718.1_FG023,
KN538719.1_FG012, KN538719.1_FG042, KN538719.1_FG045, KN538719.1_FG076, KN538720.1_FG050, KN538720.1_FG054, KN538721.1_FG011, KN538721.1_FG067, KN538724.1_FG061, KN538724.1_FG103, KN538725.1_FG059, KN538725.1_FG096, KN538726.1_FG086, KN538726.1_FG089, KN538727.1_FG040, KN538727.1_FG046, KN538728.1_FG037, KN538728.1_FG038, KN538728.1_FG080, KN538729.1_FG025, KN538733.1_FG001, KN538733.1_FG006, KN538733.1_FG086, KN538733.1_FG093, KN538735.1_FG021,
KN538736.1_FG005, KN538737.1_FG013, KN538739.1_FG001, KN538740.1_FG055, KN538740.1_FG060, KN538741.1_FG002, KN538741.1_FG008, KN538741.1_FG010, KN538741.1_FG015, KN538742.1_FG044, KN538743.1_FG005, KN538743.1_FG049, KN538744.1_FG004, KN538745.1_FG005, KN538745.1_FG012, KN538746.1_FG047, KN538747.1_FG011, KN538747.1_FG031, KN538749.1_FG007, KN538749.1_FG046, KN538750.1_FG002, KN538750.1_FG006, KN538750.1_FG046, KN538753.1_FG004, KN538755.1_FG005,
KN538756.1_FG006, KN538756.1_FG008, KN538761.1_FG005, KN538762.1_FG037, KN538762.1_FG049, KN538764.1_FG042, KN538765.1_FG019, KN538765.1_FG053, KN538768.1_FG054, KN538768.1_FG055, KN538774.1_FG004, KN538774.1_FG043, KN538775.1_FG004, KN538775.1_FG030, KN538775.1_FG033, KN538777.1_FG022, KN538777.1_FG061, KN538778.1_FG003, KN538778.1_FG037, KN538779.1_FG002, KN538781.1_FG051, KN538782.1_FG001, KN538782.1_FG005, KN538785.1_FG045, KN538786.1_FG004,
KN538791.1_FG051, KN538793.1_FG012, KN538793.1_FG033, KN538795.1_FG003, KN538802.1_FG005, KN538803.1_FG001, KN538803.1_FG030, KN538804.1_FG007, KN538806.1_FG020, KN538811.1_FG008, KN538811.1_FG028, KN538812.1_FG001, KN538812.1_FG011, KN538812.1_FG018, KN538812.1_FG046, KN538813.1_FG014, KN538815.1_FG009, KN538815.1_FG010, KN538822.1_FG044, KN538823.1_FG001, KN538823.1_FG030, KN538824.1_FG014, KN538825.1_FG004, KN538826.1_FG049, KN538826.1_FG062,
KN538828.1_FG007, KN538831.1_FG022, KN538831.1_FG024, KN538833.1_FG001, KN538834.1_FG010, KN538835.1_FG030, KN538836.1_FG005, KN538836.1_FG031, KN538837.1_FG011, KN538840.1_FG004, KN538841.1_FG005, KN538841.1_FG050, KN538841.1_FG057, KN538844.1_FG022, KN538847.1_FG039, KN538848.1_FG007, KN538849.1_FG006, KN538849.1_FG036, KN538850.1_FG001, KN538852.1_FG010, KN538854.1_FG022, KN538855.1_FG035, KN538857.1_FG022, KN538859.1_FG042, KN538861.1_FG007,
KN538863.1_FG006, KN538865.1_FG006, KN538867.1_FG002, KN538867.1_FG008, KN538869.1_FG004, KN538870.1_FG008, KN538870.1_FG027, KN538872.1_FG007, KN538872.1_FG043, KN538876.1_FG005, KN538876.1_FG011, KN538877.1_FG003, KN538877.1_FG007, KN538878.1_FG012, KN538878.1_FG031, KN538880.1_FG014, KN538881.1_FG002, KN538883.1_FG024, KN538885.1_FG017, KN538889.1_FG051, KN538891.1_FG002, KN538891.1_FG053, KN538892.1_FG022, KN538895.1_FG030, KN538901.1_FG003,
KN538902.1_FG027, KN538903.1_FG001, KN538903.1_FG011, KN538903.1_FG017, KN538908.1_FG008, KN538912.1_FG017, KN538914.1_FG003, KN538914.1_FG004, KN538914.1_FG005, KN538914.1_FG008, KN538915.1_FG008, KN538915.1_FG009, KN538918.1_FG012, KN538921.1_FG008, KN538921.1_FG011, KN538921.1_FG012, KN538924.1_FG017, KN538927.1_FG015, KN538928.1_FG012, KN538928.1_FG022, KN538933.1_FG005, KN538934.1_FG002, KN538934.1_FG010, KN538935.1_FG001, KN538935.1_FG004,
KN538935.1_FG011, KN538939.1_FG004, KN538940.1_FG004, KN538940.1_FG016, KN538942.1_FG013, KN538942.1_FG019, KN538943.1_FG013, KN538946.1_FG013, KN538950.1_FG001, KN538950.1_FG014, KN538953.1_FG006, KN538955.1_FG005, KN538956.1_FG010, KN538956.1_FG017, KN538957.1_FG003, KN538958.1_FG013, KN538959.1_FG020, KN538966.1_FG014, KN538967.1_FG014, KN538968.1_FG015, KN538969.1_FG004, KN538971.1_FG007, KN538973.1_FG010, KN538974.1_FG017, KN538974.1_FG021,
KN538974.1_FG026, KN538975.1_FG001, KN538976.1_FG017, KN538977.1_FG004, KN538981.1_FG002, KN538981.1_FG008, KN538986.1_FG001, KN538986.1_FG002, KN538986.1_FG024, KN538987.1_FG010, KN538988.1_FG001, KN538991.1_FG001, KN538991.1_FG004, KN538993.1_FG009, KN539000.1_FG009, KN539003.1_FG002, KN539004.1_FG005, KN539009.1_FG010, KN539011.1_FG002, KN539011.1_FG017, KN539012.1_FG008, KN539013.1_FG023, KN539018.1_FG012, KN539022.1_FG009, KN539023.1_FG007,
KN539028.1_FG007, KN539029.1_FG004, KN539031.1_FG010, KN539032.1_FG003, KN539033.1_FG017, KN539039.1_FG004, KN539040.1_FG006, KN539041.1_FG015, KN539041.1_FG016, KN539042.1_FG013, KN539043.1_FG006, KN539046.1_FG017, KN539051.1_FG004, KN539051.1_FG008, KN539051.1_FG010, KN539051.1_FG012, KN539052.1_FG004, KN539052.1_FG006, KN539061.1_FG014, KN539061.1_FG023, KN539063.1_FG002, KN539065.1_FG005, KN539066.1_FG008, KN539067.1_FG004, KN539068.1_FG010,
KN539070.1_FG004, KN539075.1_FG009, KN539076.1_FG009, KN539079.1_FG001, KN539089.1_FG007, KN539092.1_FG005, KN539093.1_FG008, KN539094.1_FG013, KN539095.1_FG004, KN539095.1_FG016, KN539098.1_FG014, KN539098.1_FG015, KN539099.1_FG007, KN539111.1_FG005, KN539113.1_FG010, KN539119.1_FG012, KN539121.1_FG006, KN539124.1_FG003, KN539125.1_FG017, KN539127.1_FG005, KN539127.1_FG008, KN539129.1_FG005, KN539129.1_FG014, KN539130.1_FG009, KN539133.1_FG012,
KN539138.1_FG006, KN539142.1_FG012, KN539150.1_FG005, KN539154.1_FG005, KN539155.1_FG002, KN539157.1_FG001, KN539157.1_FG012, KN539157.1_FG015, KN539158.1_FG004, KN539158.1_FG010, KN539173.1_FG005, KN539176.1_FG006, KN539176.1_FG008, KN539179.1_FG012, KN539180.1_FG020, KN539184.1_FG002, KN539185.1_FG008, KN539185.1_FG010, KN539187.1_FG006, KN539201.1_FG014, KN539205.1_FG018, KN539211.1_FG009, KN539211.1_FG011, KN539214.1_FG007, KN539216.1_FG012,
KN539217.1_FG012, KN539218.1_FG003, KN539219.1_FG005, KN539222.1_FG012, KN539224.1_FG013, KN539225.1_FG011, KN539226.1_FG012, KN539231.1_FG001, KN539240.1_FG013, KN539248.1_FG009, KN539249.1_FG014, KN539256.1_FG007, KN539261.1_FG010, KN539261.1_FG016, KN539270.1_FG003, KN539271.1_FG008, KN539274.1_FG018, KN539278.1_FG012, KN539282.1_FG001, KN539283.1_FG001, KN539283.1_FG004, KN539293.1_FG008, KN539295.1_FG010, KN539296.1_FG007, KN539297.1_FG007,
KN539310.1_FG011, KN539312.1_FG001, KN539317.1_FG005, KN539318.1_FG011, KN539330.1_FG006, KN539340.1_FG003, KN539340.1_FG006, KN539340.1_FG008, KN539342.1_FG002, KN539352.1_FG006, KN539355.1_FG003, KN539356.1_FG007, KN539360.1_FG014, KN539362.1_FG003, KN539373.1_FG010, KN539374.1_FG007, KN539375.1_FG008, KN539377.1_FG004, KN539387.1_FG013, KN539392.1_FG011, KN539396.1_FG005, KN539406.1_FG001, KN539422.1_FG009, KN539431.1_FG005, KN539434.1_FG004,
KN539435.1_FG006, KN539441.1_FG011, KN539443.1_FG008, KN539445.1_FG007, KN539449.1_FG001, KN539449.1_FG005, KN539454.1_FG009, KN539458.1_FG011, KN539463.1_FG016, KN539464.1_FG004, KN539465.1_FG006, KN539468.1_FG001, KN539468.1_FG008, KN539479.1_FG008, KN539480.1_FG015, KN539481.1_FG001, KN539496.1_FG003, KN539506.1_FG001, KN539506.1_FG005, KN539510.1_FG003, KN539510.1_FG014, KN539517.1_FG006, KN539518.1_FG004, KN539524.1_FG004, KN539526.1_FG006,
KN539533.1_FG003, KN539538.1_FG005, KN539548.1_FG010, KN539550.1_FG012, KN539560.1_FG002, KN539564.1_FG007, KN539576.1_FG005, KN539584.1_FG001, KN539592.1_FG006, KN539595.1_FG003, KN539595.1_FG005, KN539597.1_FG007, KN539600.1_FG009, KN539603.1_FG003, KN539605.1_FG003, KN539607.1_FG004, KN539608.1_FG004, KN539611.1_FG004, KN539619.1_FG002, KN539620.1_FG002, KN539625.1_FG008, KN539633.1_FG005, KN539633.1_FG006, KN539639.1_FG002, KN539641.1_FG010,
KN539643.1_FG005, KN539644.1_FG009, KN539646.1_FG007, KN539648.1_FG001, KN539671.1_FG002, KN539678.1_FG010, KN539681.1_FG002, KN539681.1_FG005, KN539681.1_FG010, KN539684.1_FG010, KN539692.1_FG005, KN539694.1_FG006, KN539697.1_FG001, KN539701.1_FG003, KN539702.1_FG009, KN539704.1_FG012, KN539707.1_FG005, KN539713.1_FG003, KN539717.1_FG002, KN539735.1_FG003, KN539740.1_FG005, KN539743.1_FG005, KN539745.1_FG003, KN539746.1_FG003, KN539763.1_FG006,
KN539795.1_FG002, KN539806.1_FG002, KN539810.1_FG001, KN539816.1_FG003, KN539821.1_FG008, KN539824.1_FG001, KN539824.1_FG006, KN539825.1_FG005, KN539827.1_FG011, KN539829.1_FG016, KN539830.1_FG006, KN539832.1_FG006, KN539838.1_FG002, KN539838.1_FG004, KN539843.1_FG002, KN539852.1_FG005, KN539855.1_FG001, KN539874.1_FG003, KN539876.1_FG007, KN539883.1_FG001, KN539890.1_FG005, KN539893.1_FG004, KN539894.1_FG002, KN539894.1_FG007, KN539906.1_FG001,
KN539916.1_FG002, KN539936.1_FG005, KN539936.1_FG007, KN539944.1_FG006, KN539956.1_FG004, KN539963.1_FG005, KN539964.1_FG005, KN539965.1_FG003, KN539966.1_FG004, KN539989.1_FG004, KN539998.1_FG006, KN540011.1_FG001, KN540012.1_FG001, KN540016.1_FG005, KN540017.1_FG003, KN540032.1_FG008, KN540033.1_FG002, KN540044.1_FG001, KN540047.1_FG005, KN540070.1_FG001, KN540106.1_FG002, KN540113.1_FG002, KN540114.1_FG004, KN540119.1_FG001, KN540138.1_FG001,
KN540156.1_FG004, KN540165.1_FG004, KN540180.1_FG006, KN540200.1_FG001, KN540208.1_FG001, KN540208.1_FG002, KN540220.1_FG003, KN540229.1_FG003, KN540232.1_FG004, KN540259.1_FG006, KN540277.1_FG002, KN540317.1_FG003, KN540345.1_FG003, KN540349.1_FG003, KN540359.1_FG005, KN540365.1_FG004, KN540371.1_FG001, KN540391.1_FG002, KN540448.1_FG003, KN540475.1_FG004, KN540501.1_FG001, KN540507.1_FG003, KN540530.1_FG003, KN540538.1_FG001, KN540553.1_FG002,
KN540599.1_FG002, KN540619.1_FG006, KN540633.1_FG004, KN540669.1_FG005, KN540680.1_FG006, KN540696.1_FG002, KN540702.1_FG003, KN540729.1_FG001, KN540732.1_FG001, KN540735.1_FG002, KN540737.1_FG002, KN540741.1_FG003, KN540775.1_FG003, KN540790.1_FG003, KN540791.1_FG001, KN540805.1_FG003, KN540810.1_FG001, KN540810.1_FG002, KN540818.1_FG001, KN540822.1_FG003, KN540828.1_FG001, KN540847.1_FG001, KN540848.1_FG003, KN540858.1_FG002, KN540858.1_FG004,
KN540923.1_FG003, KN540933.1_FG002, KN540993.1_FG004, KN541033.1_FG002, KN541058.1_FG002, KN541083.1_FG004, KN541111.1_FG001, KN541124.1_FG003, KN541160.1_FG005, KN541188.1_FG003, KN541188.1_FG004, KN541190.1_FG003, KN541190.1_FG005, KN541228.1_FG001, KN541231.1_FG003, KN541347.1_FG001, KN541348.1_FG002, KN541374.1_FG002, KN541399.1_FG003, KN541401.1_FG002, KN541430.1_FG001, KN541449.1_FG002, KN541475.1_FG002, KN541509.1_FG004, KN541518.1_FG001,
KN541530.1_FG002, KN541648.1_FG002, KN541659.1_FG001, KN541677.1_FG001, KN541680.1_FG002, KN541682.1_FG002, KN541717.1_FG001, KN541748.1_FG004, KN541787.1_FG002, KN541797.1_FG002, KN541839.1_FG002, KN541846.1_FG003, KN541871.1_FG002, KN541915.1_FG002, KN541922.1_FG003, KN541942.1_FG002, KN541979.1_FG001, KN542030.1_FG002, KN542282.1_FG002, KN542379.1_FG001, KN542424.1_FG001, KN542510.1_FG002, KN542516.1_FG001, KN542590.1_FG001, KN542691.1_FG001,
KN542814.1_FG001, KN542814.1_FG002, KN542816.1_FG002, KN542819.1_FG001, KN542926.1_FG003, KN543050.1_FG001, KN543168.1_FG001, KN543205.1_FG002

Regulon: KN539072.1_FG005 targets
